1,6-anhydro-N-acetylmuramate degradation in Pedobacter insulae

Class: Amino-sugar metabolism. Proteins placed by automatic annotation (unreviewed entries).

Member: anhydro-N-acetylmuramic acid kinase (EC 2.7.1.170). Genes: anmK (SAMN04489864_101117, A0A1I2SXV4)
  1,6-anhydro-N-acetyl-beta-muramate + ATP + H2O = N-acetyl-D-muramate 6-phosphate + ADP + H(+) [RHEA:24952]
